A KEGG organism pathway
Organism: Acholeplasma laidlawii (Prokaryotes > Bacteria > Mycoplasmatota > Acholeplasma)
The steps and any description are KEGG's general ones. This genome's genes are matched to them by orthology.

Reaction sequence 1 (genes listed for only part of it)
(1) D-Fructose 6-phosphate => D-Glucosamine 6-phosphate. Reaction R00768. No gene is listed for this step.
(2) D-Glucosamine 6-phosphate <=> alpha-D-Glucosamine 1-phosphate. alpha-D-Glucosamine 1-phosphate <=> D-Glucosamine 6-phosphate (R02060, EC 5.4.2.10). Catalysed by phosphoglucosamine mutase: glmM (ACL_1037).
(3) alpha-D-Glucosamine 1-phosphate => N-Acetyl-alpha-D-glucosamine 1-phosphate. Acetyl-CoA + alpha-D-Glucosamine 1-phosphate <=> CoA + N-Acetyl-alpha-D-glucosamine 1-phosphate (R05332, EC 2.3.1.157). Catalysed by bifunctional UDP-N-acetylglucosamine pyrophosphorylase / glucosamine-1-phosphate N-acetyltransferase: glmU (ACL_1036).
(4) N-Acetyl-alpha-D-glucosamine 1-phosphate => UDP-N-acetyl-alpha-D-glucosamine. UTP + N-Acetyl-alpha-D-glucosamine 1-phosphate <=> Diphosphate + UDP-N-acetyl-alpha-D-glucosamine (R00416, EC 2.7.7.23). Catalysed by bifunctional UDP-N-acetylglucosamine pyrophosphorylase / glucosamine-1-phosphate N-acetyltransferase: glmU.

Reaction sequence 2 (genes listed for only part of it)
(1) alpha-D-Glucose => alpha-D-Glucose 6-phosphate. Reaction R01786 or R02189. No gene is listed for this step.
(2) alpha-D-Glucose 6-phosphate <=> D-Glucose 1-phosphate. D-Glucose 1-phosphate <=> alpha-D-Glucose 6-phosphate (R00959, EC 5.4.2.2). Catalysed by phosphoglucomutase: ACL_0849.
(3) D-Glucose 1-phosphate <=> UDP-glucose. UTP + D-Glucose 1-phosphate <=> Diphosphate + UDP-glucose (R00289, EC 2.7.7.9). Catalysed by UTP--glucose-1-phosphate uridylyltransferase: galU (ACL_0839).

Further reactions
- 1,6-Anhydro-N-acetyl-beta-muramate => N-Acetylmuramic acid 6-phosphate. ATP + 1,6-Anhydro-N-acetyl-beta-muramate + H2O <=> ADP + N-Acetylmuramic acid 6-phosphate (R12755, EC 2.7.1.170). Catalysed by anhydro-N-acetylmuramic acid kinase: ACL_0263.
- UDP-glucose <=> UDP-alpha-D-galactose (R00291, EC 5.1.3.2). Catalysed by UDP-glucose 4-epimerase: galE (ACL_1052).
- D-Glucosamine 6-phosphate => D-Fructose 6-phosphate. D-Glucosamine 6-phosphate + H2O <=> D-Fructose 6-phosphate + Ammonia (R00765, EC 3.5.99.6). Catalysed by glucosamine-6-phosphate deaminase: ACL_0284.
- UDP-N-acetyl-alpha-D-glucosamine <=> UDP-N-acetyl-D-mannosamine (R00420, EC 5.1.3.14). Catalysed by UDP-N-acetylglucosamine 2-epimerase (non-hydrolysing): wecB1 (ACL_1039).
- Chitin => N-Acetyl-D-glucosamine. Chitin + H2O <=> N-Acetyl-D-glucosamine + Chitin (R01206, EC 3.2.1.14). Catalysed by chitinase: ACL_1282.
- Chitin => Chitobiose. Chitin + H2O <=> Chitobiose + Chitin (R02334, EC 3.2.1.14). Catalysed by chitinase: ACL_1282.
- Chitobiose => N-Acetyl-D-glucosamine. Chitobiose + H2O <=> 2 N-Acetyl-D-glucosamine (R00022, EC 3.2.1.52). Catalysed by beta-N-acetylhexosaminidase: ACL_0280; hexosaminidase: ACL_1195.
- N-Acetylmuramic acid 6-phosphate <=> N-Acetyl-D-glucosamine 6-phosphate. (R)-Lactate + N-Acetyl-D-glucosamine 6-phosphate <=> N-Acetylmuramic acid 6-phosphate + H2O (R08555, EC 4.2.1.126). Catalysed by N-acetylmuramic acid 6-phosphate etherase: glmS (ACL_0282).
- alpha-D-Glucose 6-phosphate <=> beta-D-Fructose 6-phosphate (R02740, EC 5.3.1.9). Catalysed by glucose-6-phosphate isomerase: pgi (ACL_1358).
- alpha-D-Glucose 6-phosphate <=> D-Fructose 6-phosphate (R13199, EC 5.3.1.9). Catalysed by glucose-6-phosphate isomerase: pgi.
- D-Glucose 1-phosphate <=> ADP-glucose. ATP + D-Glucose 1-phosphate <=> Diphosphate + ADP-glucose (R00948, EC 2.7.7.27). Catalysed by glucose-1-phosphate adenylyltransferase: glgC (ACL_0519).
- D-Fructose => D-Fructose 6-phosphate. ATP + D-Fructose <=> ADP + D-Fructose 6-phosphate (R00760, EC 2.7.1.4). Catalysed by fructokinase: ACL_0413.

This pathway is Amino sugar and nucleotide sugar metabolism - Acholeplasma laidlawii.
KEGG pathway acl00520
Class: Metabolism > Glycan biosynthesis and metabolism
